MapMan bin: RNA biosynthesis > transcriptional regulation > transcription factor (SBP)
Species: Solanum tuberosum
Database: MapMan bin assignment (PLAZA 5.0)
Identifier: 15.5.18
Parent bin: RNA biosynthesis > transcriptional regulation

Genes assigned to this bin (16):
LOC102579824 LOC102581816 LOC102582383 LOC102583420 LOC102583706 LOC102583729 LOC102583877 LOC102587921 LOC102588358 LOC102588591 LOC102589373 LOC102591509 LOC102594116 LOC102605185 LOC102605918 PGSC0003DMG400027151
